# Folate biosynthesis - Cryptococcus gattii
KEGG pathway cgi00790
Organism: Cryptococcus gattii (Eukaryotes > Fungi > Basidiomycetes > Tremellomycetes)
The steps and any description are KEGG's general ones. This genome's genes are matched to them by orthology.
Class: Metabolism > Metabolism of cofactors and vitamins

Tetrahydrofolate biosynthesis, GTP => THF (module M00126, partly present)
1. GTP => Formamidopyrimidine nucleoside triphosphate. GTP + H2O <=> Formamidopyrimidine nucleoside triphosphate (R00428, EC 3.5.4.16). Catalysed by GTP cyclohydrolase IA: CGB_A1040W.
2. Formamidopyrimidine nucleoside triphosphate => 2,5-Diaminopyrimidine nucleoside triphosphate. Formamidopyrimidine nucleoside triphosphate + H2O <=> 2,5-Diaminopyrimidine nucleoside triphosphate + Formate (R05046, EC 3.5.4.16). Catalysed by GTP cyclohydrolase IA: CGB_A1040W.
3. 2,5-Diaminopyrimidine nucleoside triphosphate <=> 2,5-Diamino-6-(5'-triphosphoryl-3',4'-trihydroxy-2'-oxopentyl)-amino-4-oxopyrimidine (R05048, EC 3.5.4.16). Catalysed by GTP cyclohydrolase IA: CGB_A1040W.
4. 2,5-Diamino-6-(5'-triphosphoryl-3',4'-trihydroxy-2'-oxopentyl)-amino-4-oxopyrimidine => 7,8-Dihydroneopterin 3'-triphosphate. 7,8-Dihydroneopterin 3'-triphosphate + H2O <=> 2,5-Diamino-6-(5'-triphosphoryl-3',4'-trihydroxy-2'-oxopentyl)-amino-4-oxopyrimidine (R04639, EC 3.5.4.16). Catalysed by GTP cyclohydrolase IA: CGB_A1040W.
5. 7,8-Dihydroneopterin 3'-triphosphate => Dihydroneopterin phosphate. Reaction R04638. No gene is listed for this step.
6. Dihydroneopterin phosphate => 7,8-Dihydroneopterin. Reaction R04621. No gene is listed for this step.
* Alternative to steps 5-6: 7,8-Dihydroneopterin 3'-triphosphate => 7,8-Dihydroneopterin. 7,8-Dihydroneopterin 3'-triphosphate + 3 H2O <=> 7,8-Dihydroneopterin + 3 Orthophosphate (R04620, EC 3.1.3.1). Catalysed by alkaline phosphatase D: CGB_G6620C.
7. 7,8-Dihydroneopterin => 6-(Hydroxymethyl)-7,8-dihydropterin. 7,8-Dihydroneopterin <=> Glycolaldehyde + 6-(Hydroxymethyl)-7,8-dihydropterin (R03504, EC 4.1.2.25). Catalysed by dihydroneopterin aldolase / 2-amino-4-hydroxy-6-hydroxymethyldihydropteridine diphosphokinase / dihydropteroate synthase: CGB_C6150C.
8. 6-(Hydroxymethyl)-7,8-dihydropterin => 6-Hydroxymethyl-7,8-dihydropterin diphosphate. ATP + 6-(Hydroxymethyl)-7,8-dihydropterin <=> AMP + 6-Hydroxymethyl-7,8-dihydropterin diphosphate (R03503, EC 2.7.6.3). Catalysed by dihydroneopterin aldolase / 2-amino-4-hydroxy-6-hydroxymethyldihydropteridine diphosphokinase / dihydropteroate synthase: CGB_C6150C.
9. From the product of step 7: 6-(Hydroxymethyl)-7,8-dihydropterin => Dihydropteroate. 6-(Hydroxymethyl)-7,8-dihydropterin + 4-Aminobenzoate <=> Dihydropteroate + H2O (R03066, EC 2.5.1.15). Catalysed by dihydroneopterin aldolase / 2-amino-4-hydroxy-6-hydroxymethyldihydropteridine diphosphokinase / dihydropteroate synthase: CGB_C6150C.
10. From the product of step 8: 6-Hydroxymethyl-7,8-dihydropterin diphosphate => Dihydropteroate. 6-Hydroxymethyl-7,8-dihydropterin diphosphate + 4-Aminobenzoate <=> Diphosphate + Dihydropteroate (R03067, EC 2.5.1.15). Catalysed by dihydroneopterin aldolase / 2-amino-4-hydroxy-6-hydroxymethyldihydropteridine diphosphokinase / dihydropteroate synthase: CGB_C6150C.
11. Dihydropteroate => Dihydrofolate. ATP + Dihydropteroate + L-Glutamate <=> ADP + Orthophosphate + Dihydrofolate (R02237, EC 6.3.2.12, 6.3.2.17). Catalysed by folylpolyglutamate synthase: CGB_C7160W; dihydrofolate synthase: CGB_L3300C.
12. Dihydrofolate <=> Tetrahydrofolate. Tetrahydrofolate + NAD+ <=> Dihydrofolate + NADH + H+ (R00936, EC 1.5.1.3). Catalysed by dihydrofolate reductase: CGB_I2580C. Alternatively: Tetrahydrofolate + NADP+ <=> Dihydrofolate + NADPH + H+ (R00939, EC 1.5.1.3). Catalysed by dihydrofolate reductase: CGB_I2580C.

Further reactions
* GTP => 2,5-Diamino-6-(5-phospho-D-ribosylamino)pyrimidin-4(3H)-one. GTP + 4 H2O <=> Formate + 2,5-Diamino-6-(5-phospho-D-ribosylamino)pyrimidin-4(3H)-one + 2 Orthophosphate (R00425, EC 3.5.4.25). Catalysed by GTP cyclohydrolase II: CGB_A6090C.
* Dihydrofolate <=> Folate. Dihydrofolate + NAD+ <=> Folate + NADH + H+ (R02235, EC 1.5.1.3). Catalysed by dihydrofolate reductase: CGB_I2580C.
* Folate => Tetrahydrofolate. Tetrahydrofolate + 2 NAD+ <=> Folate + 2 NADH + 2 H+ (R00937, EC 1.5.1.3). Catalysed by dihydrofolate reductase: CGB_I2580C.
* Tetrahydrofolate <=> THF-L-glutamate. ATP + Tetrahydrofolate + L-Glutamate <=> ADP + Orthophosphate + THF-L-glutamate (R00942, EC 6.3.2.17). Catalysed by folylpolyglutamate synthase: CGB_C7160W.
* Folate => Tetrahydrofolate. Tetrahydrofolate + 2 NADP+ <=> Folate + 2 NADPH + 2 H+ (R00940, EC 1.5.1.3). Catalysed by dihydrofolate reductase: CGB_I2580C.
* Dihydrofolate <=> Folate. Dihydrofolate + NADP+ <=> Folate + NADPH + H+ (R02236, EC 1.5.1.3). Catalysed by dihydrofolate reductase: CGB_I2580C.
* 7,8-Dihydrobiopterin => Tetrahydrobiopterin. Tetrahydrobiopterin + NADP+ <=> 7,8-Dihydrobiopterin + NADPH + H+ (R11765, EC 1.5.1.3). Catalysed by dihydrofolate reductase: CGB_I2580C.
* Chorismate => 4-Amino-4-deoxychorismate. Chorismate + L-Glutamine <=> 4-Amino-4-deoxychorismate + L-Glutamate (R01716, EC 2.6.1.85). Catalysed by para-aminobenzoate synthetase: CGB_A5680C.
* THF-polyglutamate <=> THF-polyglutamate. ATP + THF-polyglutamate(n) + L-Glutamate <=> ADP + Orthophosphate + THF-polyglutamate(n+1) (R04241, EC 6.3.2.17). Catalysed by folylpolyglutamate synthase: CGB_C7160W.

Compounds on the reference map, across all species
GTP; Tetrahydrofolate; 5-Phospho-alpha-D-ribose 1-diphosphate; 4-Hydroxybenzoate; Chorismate; Glycolaldehyde; Dihydrobiopterin; Tetrahydrobiopterin; Dihydrofolate; Folate; 4-Aminobenzoate; Sepiapterin; Dihydropteroate; 5,6,7,8-Tetrahydromethanopterin; 6-(Hydroxymethyl)-7,8-dihydropterin; 2,5-Diamino-6-(5-phospho-D-ribosylamino)pyrimidin-4(3H)-one; Pyrimidodiazepine; 7,8-Dihydrobiopterin; THF-polyglutamate; 6-Pyruvoyltetrahydropterin; 6-Lactoyl-5,6,7,8-tetrahydropterin; 6-Hydroxymethyl-7,8-dihydropterin diphosphate; 7,8-Dihydroneopterin; 7,8-Dihydroneopterin 3'-triphosphate; Formamidopyrimidine nucleoside triphosphate; 2,5-Diaminopyrimidine nucleoside triphosphate; Molybdopterin; Dihydroneopterin phosphate; Neopterin; 7,8-Dihydromethanopterin; 2,5-Diamino-6-(5'-triphosphoryl-3',4'-trihydroxy-2'-oxopentyl)-amino-4-oxopyrimidine; Biopterin; THF-L-glutamate; 4-Amino-4-deoxychorismate; 4a-Hydroxytetrahydrobiopterin; 7-Cyano-7-carbaguanine; 7-Aminomethyl-7-carbaguanine; Molybdoenzyme molybdenum cofactor; Precursor Z; Tetrahydrosarcinapterin; Adenylated molybdopterin; Guanylyl molybdenum cofactor; 6-Carboxy-5,6,7,8-tetrahydropterin; 7-Carboxy-7-carbaguanine; L-threo-Tetrahydrobiopterin; 4-(beta-D-Ribofuranosyl)aniline 5'-phosphate; N-[(7,8-Dihydropterin-6-yl)methyl]-4-(beta-D-ribofuranosyl)aniline 5'-phosphate; 7,8-Dihydroneopterin 2'-phosphate; 7,8-Dihydroneopterin 2',3'-cyclic phosphate; 5,6,7,8-Tetrahydromonapterin; 7,8-Dihydromonapterin; 7,8-Dihydroxanthopterin; 7,8-Dihydromonapterin 3'-triphosphate; 4-(beta-D-Ribofuranosyl)phenol 5'-phosphate; (8S)-3',8-Cyclo-7,8-dihydroguanosine 5'-triphosphate; Cytidylyl molybdenum cofactor; Thio-molybdenum cofactor; 6-(1'-Hydroxy-2'-oxopropyl)-tetrahydropterin

Related pathways
* Purine metabolism; Phenylalanine, tyrosine and tryptophan biosynthesis; One carbon pool by folate; Methane metabolism
